Lysine biosynthesis - Erwinia rhapontici
KEGG pathway erp00300
Organism: Erwinia rhapontici (Prokaryotes > Bacteria > Enterobacteria > Erwinia)
The steps and any description are KEGG's general ones. This genome's genes are matched to them by orthology.
Class: Metabolism > Amino acid metabolism

## Lysine biosynthesis, succinyl-DAP pathway, aspartate => lysine (module M00016, complete in this genome)
Step 1: L-Aspartate => 4-Phospho-L-aspartate. ATP + L-Aspartate <=> ADP + 4-Phospho-L-aspartate (R00480, EC 2.7.2.4). Catalysed by aspartate kinase: lysC (LJN55_21580); bifunctional aspartokinase / homoserine dehydrogenase 1: thrA (LJN55_19765); bifunctional aspartokinase / homoserine dehydrogenase 2: LJN55_22360.
Step 2: 4-Phospho-L-aspartate => L-Aspartate 4-semialdehyde. L-Aspartate 4-semialdehyde + Orthophosphate + NADP+ <=> 4-Phospho-L-aspartate + NADPH + H+ (R02291, EC 1.2.1.11). Catalysed by aspartate-semialdehyde dehydrogenase: asd (LJN55_01630).
Step 3: L-Aspartate 4-semialdehyde => (2S,4S)-4-Hydroxy-2,3,4,5-tetrahydrodipicolinate. Reaction R10147. No gene is listed for this step.
Step 4: (2S,4S)-4-Hydroxy-2,3,4,5-tetrahydrodipicolinate => 2,3,4,5-Tetrahydrodipicolinate. 2,3,4,5-Tetrahydrodipicolinate + NAD+ + H2O <=> (2S,4S)-4-Hydroxy-2,3,4,5-tetrahydrodipicolinate + NADH + H+ (R04198, EC 1.17.1.8). Catalysed by 4-hydroxy-tetrahydrodipicolinate reductase: dapB (LJN55_19615). Alternatively: 2,3,4,5-Tetrahydrodipicolinate + NADP+ + H2O <=> (2S,4S)-4-Hydroxy-2,3,4,5-tetrahydrodipicolinate + NADPH + H+ (R04199, EC 1.17.1.8). Catalysed by 4-hydroxy-tetrahydrodipicolinate reductase: dapB.
Step 5: 2,3,4,5-Tetrahydrodipicolinate => N-Succinyl-2-L-amino-6-oxoheptanedioate. Succinyl-CoA + 2,3,4,5-Tetrahydrodipicolinate + H2O <=> CoA + N-Succinyl-2-L-amino-6-oxoheptanedioate (R04365, EC 2.3.1.117). Catalysed by 2,3,4,5-tetrahydropyridine-2,6-dicarboxylate N-succinyltransferase: dapD (LJN55_18875).
Step 6: N-Succinyl-2-L-amino-6-oxoheptanedioate <=> N-Succinyl-LL-2,6-diaminoheptanedioate. N-Succinyl-LL-2,6-diaminoheptanedioate + 2-Oxoglutarate <=> N-Succinyl-2-L-amino-6-oxoheptanedioate + L-Glutamate (R04475, EC 2.6.1.17). Catalysed by acetylornithine/N-succinyldiaminopimelate aminotransferase: LJN55_01865.
Step 7: N-Succinyl-LL-2,6-diaminoheptanedioate => LL-2,6-Diaminoheptanedioate. N-Succinyl-LL-2,6-diaminoheptanedioate + H2O <=> Succinate + LL-2,6-Diaminoheptanedioate (R02734, EC 3.5.1.18). Catalysed by succinyl-diaminopimelate desuccinylase: dapE (LJN55_17060).
Step 8: LL-2,6-Diaminoheptanedioate <=> meso-2,6-Diaminoheptanedioate (R02735, EC 5.1.1.7). Catalysed by diaminopimelate epimerase: dapF (LJN55_22010).
Step 9: meso-2,6-Diaminoheptanedioate => L-Lysine. meso-2,6-Diaminoheptanedioate <=> L-Lysine + CO2 (R00451, EC 4.1.1.20). Catalysed by diaminopimelate decarboxylase: lysA (LJN55_18545).

## Further reactions
  meso-2,6-Diaminoheptanedioate => UDP-N-acetylmuramoyl-L-alanyl-gamma-D-glutamyl-meso-2,6-diaminopimelate. ATP + UDP-N-acetylmuramoyl-L-alanyl-D-glutamate + meso-2,6-Diaminoheptanedioate <=> ADP + Orthophosphate + UDP-N-acetylmuramoyl-L-alanyl-gamma-D-glutamyl-meso-2,6-diaminopimelate (R02788, EC 6.3.2.13). Catalysed by UDP-N-acetylmuramoyl-L-alanyl-D-glutamate--2,6-diaminopimelate ligase: murE (LJN55_19405).
  UDP-N-acetylmuramoyl-L-alanyl-gamma-D-glutamyl-meso-2,6-diaminopimelate => UDP-N-acetylmuramoyl-L-alanyl-D-glutamyl-6-carboxy-L-lysyl-D-alanyl-D-alanine. ATP + UDP-N-acetylmuramoyl-L-alanyl-gamma-D-glutamyl-meso-2,6-diaminopimelate + D-Alanyl-D-alanine <=> ADP + Orthophosphate + UDP-N-acetylmuramoyl-L-alanyl-D-glutamyl-6-carboxy-L-lysyl-D-alanyl-D-alanine (R04617, EC 6.3.2.10). Catalysed by UDP-N-acetylmuramoyl-tripeptide--D-alanyl-D-alanine ligase: murF (LJN55_19400).
  L-Homoserine <=> L-Aspartate 4-semialdehyde. L-Homoserine + NAD+ <=> L-Aspartate 4-semialdehyde + NADH + H+ (R01773, EC 1.1.1.3). Catalysed by bifunctional aspartokinase / homoserine dehydrogenase 1: thrA; bifunctional aspartokinase / homoserine dehydrogenase 2: LJN55_22360.
  L-Homoserine <=> L-Aspartate 4-semialdehyde. L-Homoserine + NADP+ <=> L-Aspartate 4-semialdehyde + NADPH + H+ (R01775, EC 1.1.1.3). Catalysed by bifunctional aspartokinase / homoserine dehydrogenase 1: thrA; bifunctional aspartokinase / homoserine dehydrogenase 2: LJN55_22360.

## Modules complete in this genome
  Lysine biosynthesis, succinyl-DAP pathway, aspartate => lysine (M00016)
